NAD(+) biosynthesis in Barrientosiimonas humi

Class: Cofactor biosynthesis. Proteins placed by automatic annotation (unreviewed entries).

Sub-pathway: iminoaspartate from L-aspartate (oxidase route)
Step 1 of 1: L-aspartate oxidase (EC 1.4.3.16). Genes: FB554_1721 (A0A542XCM6)
  L-aspartate + O2 = iminosuccinate + H2O2 [RHEA:25876]

Sub-pathway: nicotinate D-ribonucleotide from nicotinate
Step 1 of 1: nicotinate phosphoribosyltransferase (EC 6.3.4.21). Genes: FB554_1943 (A0A542XD74)
  5-phospho-alpha-D-ribose 1-diphosphate + nicotinate + ATP + H2O = nicotinate beta-D-ribonucleotide + ADP + phosphate + diphosphate [RHEA:36163]

Sub-pathway: quinolinate from L-kynurenine
Step 2 of 3: kynureninase (EC 3.7.1.3). Genes: kynU (FB554_2071, A0A542XDM6)
  3-hydroxy-L-kynurenine + H2O = 3-hydroxyanthranilate + L-alanine + H(+) [RHEA:25143]
  L-kynurenine + H2O = anthranilate + L-alanine + H(+) [RHEA:16813]

Sub-pathway: nicotinate D-ribonucleotide from quinolinate
Step 1 of 1: nicotinate-nucleotide diphosphorylase (carboxylating) (EC 2.4.2.19). Genes: FB554_1722 (A0A542XCJ0)
  nicotinate beta-D-ribonucleotide + CO2 + diphosphate = quinolinate + 5-phospho-alpha-D-ribose 1-diphosphate + 2 H(+) [RHEA:12733]

Sub-pathway: deamido-NAD(+) from nicotinate D-ribonucleotide
Step 1 of 1: nicotinate-nucleotide adenylyltransferase (EC 2.7.7.18). Genes: nadD (FB554_1769, A0A542XCR8)
  nicotinate beta-D-ribonucleotide + ATP + H(+) = deamido-NAD(+) + diphosphate [RHEA:22860]

Sub-pathway: NAD(+) from deamido-NAD(+) (L-Gln route)
Step 1 of 1: NAD(+) synthase (glutamine-hydrolyzing) (EC 6.3.5.1). Genes: nadE (FB554_2805, A0A542XFN4)
  deamido-NAD(+) + L-glutamine + ATP + H2O = L-glutamate + AMP + diphosphate + NAD(+) + H(+) [RHEA:24384]

Not placed at a step:
Other members. Genes: FB554_1720 (A0A542XCJ1)
